Target: Cebpz
Organism: Rattus norvegicus (translated from human by orthology)
Identifier: D3ZNU1

Regulation collected from pathway and interaction resources:
Signalling regulators without a cited paper, each activates Cebpz: Atf2, Atf4 [KEGG]
Binding partners, no direction known: A6IUK8 [HPRD, InnateDB, SPIKE; PMID 12534345]; Atf2 [KEGG]; Atf4 [KEGG]; Atf6 [KEGG]; Ero1a [KEGG]; Nfyb [HPRD, Lit-BM-17; PMID 11306579]; Tp53 [HPRD, InnateDB, SPIKE; PMID 12534345, 16713569]